AGORA2 Brachyspira aalborgi PC2022III: Arginine and proline metabolism
Organism: Brachyspira aalborgi PC2022III
13 reactions and 15 genes.

1. 5-deoxyadenosine nuclosidase (5DOAN)
   5-Deoxyadenosine + H2O => 5-deoxyribose + Adenine  (cytosol)

2. acetylornithine transaminase (ACOTA), EC 2.6.1.11
   N(2)-acetyl-L-ornithine + 2-Oxoglutarate <=> 2-acetamido-5-oxopentanoate + L-glutamate  (cytosol)
   Genes: Brachyspira_aalborgi_PC2022III__.RAST.CDS.303

3. glutamate 5-kinase (GLU5K), EC 2.7.2.11
   ATP + L-glutamate => ADP + L-Glutamate 5-phosphate  (cytosol)
   Genes: Brachyspira_aalborgi_PC2022III__.RAST.CDS.1567

4. Glutamate-5-semialdehyde dehydrogenase, reversible (G5SDr), EC 1.2.1.41
   L-Glutamate 5-phosphate + H+ + NADPH <=> L-Glutamate 5-semialdehyde + NADP+ + phosphate  (cytosol)
   Genes: Brachyspira_aalborgi_PC2022III__.RAST.CDS.504

5. ornithine transacetylase (ORNTAC), EC 2.3.1.35
   N(2)-acetyl-L-ornithine + L-glutamate <=> N-acetyl-L-glutamate(2-) + Ornithine  (cytosol)
   Genes: Brachyspira_aalborgi_PC2022III__.RAST.CDS.1912 or Brachyspira_aalborgi_PC2022III__.RAST.CDS.301

6. acetylglutamate kinase (ACGK), EC 2.7.2.8
   N-acetyl-L-glutamate(2-) + ATP => N-acetyl-L-gamma-glutamyl phosphate(3-) + ADP  (cytosol)
   Genes: Brachyspira_aalborgi_PC2022III__.RAST.CDS.302

7. L-Erythro-4-Hydroxyglutamate:2-Oxoglutarate Aminotransferase (EHGLAT), EC 2.6.1.1
   2-Oxoglutarate + erythro-4-hydroxy-L-glutamate(1-) => 4-hydroxy-2-oxoglutarate(2-) + L-glutamate  (cytosol)
   Genes: Brachyspira_aalborgi_PC2022III__.RAST.CDS.366 or Brachyspira_aalborgi_PC2022III__.RAST.CDS.1158

8. 2-dehydro-3-deoxy-phosphogluconate aldolase (DDPGA), EC 4.1.2.14
   4-hydroxy-2-oxoglutarate(2-) <=> glyoxylate + Pyruvate  (cytosol)
   Genes: Brachyspira_aalborgi_PC2022III__.RAST.CDS.773 and Brachyspira_aalborgi_PC2022III__.RAST.CDS.773

9. methylthioadenosine nucleosidase (MTAN), EC 3.2.2.16
   5-Methylthioadenosine + H2O => 5-Methylthio-D-ribose + Adenine  (cytosol)
   Genes: Brachyspira_aalborgi_PC2022III__.RAST.CDS.32 and Brachyspira_aalborgi_PC2022III__.RAST.CDS.32

10. 5-methylthioribose kinase (MTRK), EC 2.7.1.100
   5-Methylthio-D-ribose + ATP => 5-Methylthio-5-deoxy-D-ribose 1-phosphate + ADP + H+  (cytosol)
   Genes: Brachyspira_aalborgi_PC2022III__.RAST.CDS.1361 or Brachyspira_aalborgi_PC2022III__.RAST.CDS.1064

11. 5-Methylthioribose-1-Phosphate Isomerase (MTRI), EC 5.3.1.23
   5-Methylthio-5-deoxy-D-ribose 1-phosphate <=> 5-Methylthio-5-deoxy-D-ribulose 1-phosphate  (cytosol)
   Genes: Brachyspira_aalborgi_PC2022III__.RAST.CDS.1359 or Brachyspira_aalborgi_PC2022III__.RAST.CDS.1065

12. L-ProlineNADP+ 5-oxidoreductase (P5CRyr), EC 1.5.1.2
   NADP+ + L-proline <=> 1-Pyrroline-5-carboxylate + 2 H+ + NADPH  (cytosol)
   Genes: Brachyspira_aalborgi_PC2022III__.RAST.CDS.1084

13. L-ProlineNAD+ 5-Oxidoreductase (PRO1x), EC 1.5.1.2, 1.5.99.8
   NAD+ + L-proline => 1-Pyrroline-5-carboxylate + 2 H+ + NADH  (cytosol)
   Genes: Brachyspira_aalborgi_PC2022III__.RAST.CDS.1084